# SapurV1A.0395s0050 targets

Organism: Salix purpurea
Source: PlantRegMap
Method: promoter scan with the factor's binding motif, no further support

Genes with the motif in their promoter (495):
SapurV1A.0001s0040, SapurV1A.0001s0050, SapurV1A.0001s0300, SapurV1A.0001s1550, SapurV1A.0001s1610, SapurV1A.0001s1870, SapurV1A.0001s1940, SapurV1A.0001s2910, SapurV1A.0002s0150, SapurV1A.0002s0700, SapurV1A.0003s0150, SapurV1A.0003s0610, SapurV1A.0004s0320, SapurV1A.0005s0210, SapurV1A.0005s0790, SapurV1A.0005s1180, SapurV1A.0006s1480, SapurV1A.0006s1530, SapurV1A.0007s1240, SapurV1A.0009s0280, SapurV1A.0010s1060, SapurV1A.0010s1150, SapurV1A.0012s0710, SapurV1A.0014s0200, SapurV1A.0014s0220,
SapurV1A.0014s1190, SapurV1A.0015s0630, SapurV1A.0016s0110, SapurV1A.0016s0400, SapurV1A.0016s0450, SapurV1A.0017s0010, SapurV1A.0017s0160, SapurV1A.0017s0230, SapurV1A.0017s1060, SapurV1A.0018s0350, SapurV1A.0019s0050, SapurV1A.0019s0740, SapurV1A.0019s0910, SapurV1A.0022s0060, SapurV1A.0023s0070, SapurV1A.0023s0850, SapurV1A.0024s0220, SapurV1A.0024s0550, SapurV1A.0024s0880, SapurV1A.0025s0380, SapurV1A.0027s0680, SapurV1A.0027s0690, SapurV1A.0027s0920, SapurV1A.0030s0410, SapurV1A.0031s0450,
SapurV1A.0032s0620, SapurV1A.0034s0110, SapurV1A.0034s0440, SapurV1A.0035s0490, SapurV1A.0036s0480, SapurV1A.0036s0650, SapurV1A.0036s1150, SapurV1A.0037s0120, SapurV1A.0041s0320, SapurV1A.0041s0600, SapurV1A.0043s0070, SapurV1A.0044s0500, SapurV1A.0045s0270, SapurV1A.0045s0320, SapurV1A.0045s0550, SapurV1A.0046s0280, SapurV1A.0047s0100, SapurV1A.0048s0030, SapurV1A.0048s0190, SapurV1A.0048s0530, SapurV1A.0048s0620, SapurV1A.0050s0120, SapurV1A.0051s0710, SapurV1A.0052s0420, SapurV1A.0055s0360,
SapurV1A.0056s0330, SapurV1A.0056s0630, SapurV1A.0058s0040, SapurV1A.0058s0400, SapurV1A.0059s0080, SapurV1A.0061s0220, SapurV1A.0064s0220, SapurV1A.0065s0190, SapurV1A.0066s0160, SapurV1A.0066s0210, SapurV1A.0066s0220, SapurV1A.0067s0200, SapurV1A.0067s0300, SapurV1A.0067s0330, SapurV1A.0069s0080, SapurV1A.0070s0060, SapurV1A.0070s0910, SapurV1A.0072s0400, SapurV1A.0076s0260, SapurV1A.0077s0380, SapurV1A.0077s0450, SapurV1A.0079s0120, SapurV1A.0079s0340, SapurV1A.0080s0540, SapurV1A.0081s0300,
SapurV1A.0084s0470, SapurV1A.0086s0430, SapurV1A.0087s0170, SapurV1A.0087s0200, SapurV1A.0088s0110, SapurV1A.0089s0370, SapurV1A.0089s0710, SapurV1A.0090s0130, SapurV1A.0092s0060, SapurV1A.0096s0370, SapurV1A.0098s0070, SapurV1A.0098s0490, SapurV1A.0107s0310, SapurV1A.0107s0410, SapurV1A.0108s0110, SapurV1A.0108s0200, SapurV1A.0110s0370, SapurV1A.0113s0350, SapurV1A.0114s0320, SapurV1A.0115s0130, SapurV1A.0117s0270, SapurV1A.0117s0380, SapurV1A.0118s0550, SapurV1A.0120s0050, SapurV1A.0122s0150,
SapurV1A.0122s0500, SapurV1A.0123s0160, SapurV1A.0124s0170, SapurV1A.0125s0570, SapurV1A.0126s0190, SapurV1A.0128s0130, SapurV1A.0130s0290, SapurV1A.0132s0100, SapurV1A.0135s0110, SapurV1A.0137s0070, SapurV1A.0139s0200, SapurV1A.0139s0300, SapurV1A.0141s0070, SapurV1A.0141s0110, SapurV1A.0147s0330, SapurV1A.0148s0090, SapurV1A.0149s0050, SapurV1A.0149s0430, SapurV1A.0154s0070, SapurV1A.0154s0230, SapurV1A.0155s0180, SapurV1A.0159s0310, SapurV1A.0162s0040, SapurV1A.0162s0430, SapurV1A.0163s0040,
SapurV1A.0168s0470, SapurV1A.0168s0500, SapurV1A.0171s0060, SapurV1A.0171s0090, SapurV1A.0172s0120, SapurV1A.0172s0300, SapurV1A.0173s0010, SapurV1A.0174s0140, SapurV1A.0178s0020, SapurV1A.0179s0110, SapurV1A.0179s0150, SapurV1A.0182s0280, SapurV1A.0183s0140, SapurV1A.0184s0160, SapurV1A.0184s0300, SapurV1A.0185s0120, SapurV1A.0185s0130, SapurV1A.0186s0020, SapurV1A.0188s0070, SapurV1A.0188s0190, SapurV1A.0188s0360, SapurV1A.0189s0320, SapurV1A.0191s0300, SapurV1A.0198s0370, SapurV1A.0200s0330,
SapurV1A.0201s0030, SapurV1A.0202s0210, SapurV1A.0203s0260, SapurV1A.0204s0220, SapurV1A.0205s0150, SapurV1A.0210s0060, SapurV1A.0211s0100, SapurV1A.0212s0120, SapurV1A.0218s0450, SapurV1A.0220s0280, SapurV1A.0226s0030, SapurV1A.0227s0240, SapurV1A.0231s0060, SapurV1A.0231s0390, SapurV1A.0233s0360, SapurV1A.0238s0160, SapurV1A.0241s0060, SapurV1A.0245s0030, SapurV1A.0246s0140, SapurV1A.0250s0360, SapurV1A.0251s0210, SapurV1A.0252s0040, SapurV1A.0255s0080, SapurV1A.0256s0040, SapurV1A.0257s0060,
SapurV1A.0258s0080, SapurV1A.0258s0270, SapurV1A.0259s0230, SapurV1A.0261s0050, SapurV1A.0263s0250, SapurV1A.0268s0140, SapurV1A.0268s0270, SapurV1A.0268s0280, SapurV1A.0269s0220, SapurV1A.0271s0020, SapurV1A.0274s0210, SapurV1A.0277s0170, SapurV1A.0287s0090, SapurV1A.0292s0240, SapurV1A.0296s0240, SapurV1A.0301s0010, SapurV1A.0301s0160, SapurV1A.0304s0210, SapurV1A.0311s0100, SapurV1A.0313s0120, SapurV1A.0316s0180, SapurV1A.0316s0200, SapurV1A.0322s0220, SapurV1A.0325s0240, SapurV1A.0326s0450,
SapurV1A.0330s0250, SapurV1A.0333s0020, SapurV1A.0341s0150, SapurV1A.0342s0210, SapurV1A.0348s0080, SapurV1A.0350s0190, SapurV1A.0354s0350, SapurV1A.0356s0140, SapurV1A.0359s0310, SapurV1A.0360s0010, SapurV1A.0362s0290, SapurV1A.0364s0250, SapurV1A.0367s0110, SapurV1A.0367s0320, SapurV1A.0368s0260, SapurV1A.0369s0210, SapurV1A.0371s0330, SapurV1A.0372s0170, SapurV1A.0375s0030, SapurV1A.0376s0030, SapurV1A.0376s0280, SapurV1A.0378s0240, SapurV1A.0379s0330, SapurV1A.0383s0120, SapurV1A.0385s0090,
SapurV1A.0386s0230, SapurV1A.0392s0010, SapurV1A.0399s0220, SapurV1A.0406s0210, SapurV1A.0414s0040, SapurV1A.0416s0050, SapurV1A.0418s0210, SapurV1A.0421s0100, SapurV1A.0423s0010, SapurV1A.0423s0150, SapurV1A.0424s0020, SapurV1A.0424s0160, SapurV1A.0424s0280, SapurV1A.0431s0070, SapurV1A.0444s0270, SapurV1A.0449s0010, SapurV1A.0456s0060, SapurV1A.0456s0070, SapurV1A.0472s0190, SapurV1A.0477s0040, SapurV1A.0477s0300, SapurV1A.0478s0100, SapurV1A.0478s0110, SapurV1A.0478s0180, SapurV1A.0482s0160,
SapurV1A.0483s0020, SapurV1A.0487s0030, SapurV1A.0493s0280, SapurV1A.0494s0010, SapurV1A.0495s0030, SapurV1A.0498s0270, SapurV1A.0500s0160, SapurV1A.0511s0180, SapurV1A.0511s0210, SapurV1A.0514s0080, SapurV1A.0517s0200, SapurV1A.0517s0210, SapurV1A.0523s0140, SapurV1A.0533s0010, SapurV1A.0543s0110, SapurV1A.0544s0240, SapurV1A.0547s0050, SapurV1A.0554s0200, SapurV1A.0559s0050, SapurV1A.0570s0010, SapurV1A.0570s0050, SapurV1A.0571s0180, SapurV1A.0574s0080, SapurV1A.0574s0090, SapurV1A.0580s0160,
SapurV1A.0584s0100, SapurV1A.0586s0060, SapurV1A.0603s0030, SapurV1A.0607s0230, SapurV1A.0609s0030, SapurV1A.0611s0090, SapurV1A.0615s0110, SapurV1A.0622s0080, SapurV1A.0627s0080, SapurV1A.0635s0100, SapurV1A.0635s0150, SapurV1A.0641s0020, SapurV1A.0653s0040, SapurV1A.0656s0130, SapurV1A.0665s0010, SapurV1A.0666s0120, SapurV1A.0669s0100, SapurV1A.0679s0090, SapurV1A.0689s0060, SapurV1A.0691s0150, SapurV1A.0691s0160, SapurV1A.0710s0090, SapurV1A.0730s0020, SapurV1A.0754s0160, SapurV1A.0763s0020,
SapurV1A.0764s0020, SapurV1A.0770s0070, SapurV1A.0773s0090, SapurV1A.0775s0190, SapurV1A.0783s0130, SapurV1A.0787s0010, SapurV1A.0789s0060, SapurV1A.0796s0070, SapurV1A.0804s0040, SapurV1A.0808s0160, SapurV1A.0813s0040, SapurV1A.0815s0080, SapurV1A.0818s0050, SapurV1A.0823s0110, SapurV1A.0828s0100, SapurV1A.0837s0050, SapurV1A.0839s0120, SapurV1A.0841s0030, SapurV1A.0843s0170, SapurV1A.0851s0050, SapurV1A.0865s0040, SapurV1A.0871s0040, SapurV1A.0876s0060, SapurV1A.0887s0060, SapurV1A.0891s0010,
SapurV1A.0904s0030, SapurV1A.0915s0060, SapurV1A.0918s0020, SapurV1A.0920s0070, SapurV1A.0921s0120, SapurV1A.0937s0040, SapurV1A.0949s0030, SapurV1A.0953s0100, SapurV1A.0956s0070, SapurV1A.0960s0050, SapurV1A.0960s0060, SapurV1A.0976s0070, SapurV1A.0997s0120, SapurV1A.0998s0030, SapurV1A.1014s0030, SapurV1A.1016s0070, SapurV1A.1037s0090, SapurV1A.1038s0050, SapurV1A.1048s0080, SapurV1A.1048s0090, SapurV1A.1058s0060, SapurV1A.1065s0060, SapurV1A.1070s0020, SapurV1A.1070s0150, SapurV1A.1090s0070,
SapurV1A.1100s0110, SapurV1A.1100s0140, SapurV1A.1104s0020, SapurV1A.1107s0040, SapurV1A.1132s0050, SapurV1A.1143s0010, SapurV1A.1143s0020, SapurV1A.1172s0020, SapurV1A.1173s0020, SapurV1A.1175s0020, SapurV1A.1190s0020, SapurV1A.1212s0160, SapurV1A.1225s0030, SapurV1A.1233s0090, SapurV1A.1242s0060, SapurV1A.1249s0110, SapurV1A.1253s0020, SapurV1A.1253s0160, SapurV1A.1294s0020, SapurV1A.1301s0040, SapurV1A.1311s0040, SapurV1A.1349s0060, SapurV1A.1351s0010, SapurV1A.1353s0010, SapurV1A.1363s0010,
SapurV1A.1384s0010, SapurV1A.1426s0030, SapurV1A.1433s0010, SapurV1A.1450s0090, SapurV1A.1458s0090, SapurV1A.1461s0060, SapurV1A.1469s0020, SapurV1A.1480s0080, SapurV1A.1499s0050, SapurV1A.1505s0060, SapurV1A.1506s0040, SapurV1A.1522s0030, SapurV1A.1545s0080, SapurV1A.1549s0040, SapurV1A.1567s0010, SapurV1A.1567s0020, SapurV1A.1588s0020, SapurV1A.1596s0060, SapurV1A.1617s0090, SapurV1A.1620s0030, SapurV1A.1622s0050, SapurV1A.1635s0030, SapurV1A.1660s0010, SapurV1A.1688s0030, SapurV1A.1703s0020,
SapurV1A.1712s0020, SapurV1A.1712s0040, SapurV1A.1736s0050, SapurV1A.1768s0020, SapurV1A.1811s0010, SapurV1A.1856s0040, SapurV1A.1895s0010, SapurV1A.1895s0020, SapurV1A.1900s0040, SapurV1A.1920s0010, SapurV1A.1948s0010, SapurV1A.1955s0030, SapurV1A.1970s0010, SapurV1A.2004s0040, SapurV1A.2028s0040, SapurV1A.2063s0020, SapurV1A.2070s0030, SapurV1A.2079s0010, SapurV1A.2080s0040, SapurV1A.2098s0010, SapurV1A.2098s0030, SapurV1A.2123s0040, SapurV1A.2151s0010, SapurV1A.2163s0030, SapurV1A.2228s0010,
SapurV1A.2247s0030, SapurV1A.2252s0010, SapurV1A.2320s0010, SapurV1A.2389s0030, SapurV1A.2434s0020, SapurV1A.2552s0010, SapurV1A.2571s0020, SapurV1A.2631s0040, SapurV1A.2652s0010, SapurV1A.2675s0020, SapurV1A.2719s0010, SapurV1A.2855s0010, SapurV1A.2879s0020, SapurV1A.2926s0010, SapurV1A.2954s0020, SapurV1A.2986s0010, SapurV1A.3069s0030, SapurV1A.3109s0030, SapurV1A.3131s0010, SapurV1A.3210s0020, SapurV1A.3282s0020, SapurV1A.3292s0010, SapurV1A.3339s0010, SapurV1A.3362s0010, SapurV1A.3590s0010,
SapurV1A.3627s0010, SapurV1A.4072s0010, SapurV1A.4244s0010, SapurV1A.4312s0010, SapurV1A.4351s0010, SapurV1A.4511s0010, SapurV1A.4603s0010, SapurV1A.4657s0010, SapurV1A.4944s0010, SapurV1A.4952s0010, SapurV1A.5012s0020, SapurV1A.5312s0010, SapurV1A.5603s0010, SapurV1A.5739s0010, SapurV1A.5961s0010, SapurV1A.6249s0010, SapurV1A.6841s0010, SapurV1A.8200s0010, SapurV1A.8762s0010, SapurV1A.8765s0010
